# Cell cycle organisation > cell cycle control > cyclin-dependent regulation > cyclin-dependent protein kinase complex > catalytic component CDKD

Organism: Capsicum annuum
Source: MapMan bin assignment (PLAZA 5.0)

Genes assigned to this bin (1):
- CAN.G532.3

Identifier: 13.1.1.2.4
Parent bin: Cell cycle organisation > cell cycle control > cyclin-dependent regulation > cyclin-dependent protein kinase complex
